Glycosylphosphatidylinositol-anchor biosynthesis in Hanseniaspora valbyensis NRRL Y-1626

Class: Glycolipid biosynthesis. Proteins placed by automatic annotation (unreviewed entries).

Other members. Genes: HANVADRAFT_49729 (A0A1B7TAM9), HANVADRAFT_53633 (A0A1B7TAS8), HANVADRAFT_53171 (A0A1B7TCJ7), HANVADRAFT_53031 (A0A1B7TCX7), HANVADRAFT_56230 (A0A1B7TDN2), HANVADRAFT_52557 (A0A1B7TE60), HANVADRAFT_16056 (A0A1B7TEA3), HANVADRAFT_62217 (A0A1B7TEQ6), HANVADRAFT_1736 (A0A1B7TFN1), HANVADRAFT_52304 (A0A1B7TFT7), HANVADRAFT_52163 (A0A1B7TG63), HANVADRAFT_29700 (A0A1B7THI9), HANVADRAFT_51088 (A0A1B7TK97)
